Organism: Modicisalibacter xianhensis. Proteins placed by automatic annotation (unreviewed entries).

Sub-pathway: L-glutamate 5-semialdehyde from L-glutamate
Step 1 of 2: glutamate 5-kinase (EC 2.7.2.11). Genes: proB (SAMN04487959_11828, A0A1I3FGE5)
  L-glutamate + ATP = L-glutamyl 5-phosphate + ADP [RHEA:14877]
Step 2 of 2: glutamate-5-semialdehyde dehydrogenase (EC 1.2.1.41). Genes: proA (SAMN04487959_10783, A0A1I3BT95)
  L-glutamate 5-semialdehyde + phosphate + NADP(+) = L-glutamyl 5-phosphate + NADPH + H(+) [RHEA:19541]

Sub-pathway: L-proline from L-glutamate 5-semialdehyde
Step 1 of 1: pyrroline-5-carboxylate reductase (EC 1.5.1.2). Genes: proC (SAMN04487959_106266, A0A1I3BJE5)
  L-proline + NAD(+) = (S)-1-pyrroline-5-carboxylate + NADH + 2 H(+) [RHEA:14105]
  L-proline + NADP(+) = (S)-1-pyrroline-5-carboxylate + NADPH + 2 H(+) [RHEA:14109]

Pathway: L-proline biosynthesis (amino-acid biosynthesis) in Modicisalibacter xianhensis.
